Cyanoamino acid metabolism - Actinotignum timonense
KEGG pathway atim00460
Organism: Actinotignum timonense (Prokaryotes > Bacteria > Actinomycetota > Actinotignum)
The steps and any description are KEGG's general ones. This genome's genes are matched to them by orthology.
Class: Metabolism > Metabolism of other amino acids

## Reactions
Dhurrin => (S)-4-Hydroxymandelonitrile. Dhurrin + H2O <=> (S)-4-Hydroxymandelonitrile + beta-D-Glucose (R10035, EC 3.2.1.21). Catalysed by beta-glucosidase: CYJ17_0001185; beta-glucosidase: CYJ17_0001565.
Glycine <=> L-Serine. 5,10-Methylenetetrahydrofolate + Glycine + H2O <=> Tetrahydrofolate + L-Serine (R00945, EC 2.1.2.1). Catalysed by glycine hydroxymethyltransferase: glyA (CYJ17_0008140).
Prunasin => Mandelonitrile. Prunasin + H2O <=> Mandelonitrile + D-Glucose (R02558, EC 3.2.1.21). Catalysed by beta-glucosidase: CYJ17_0001185; beta-glucosidase: CYJ17_0001565.
Amygdalin => Prunasin. Prunasin + D-Glucose <=> Amygdalin + H2O (R02985, EC 3.2.1.21). Catalysed by beta-glucosidase: CYJ17_0001185; beta-glucosidase: CYJ17_0001565.
Lotaustralin => (2R)-2-Hydroxy-2-methylbutanenitrile. Lotaustralin + H2O <=> (2R)-2-Hydroxy-2-methylbutanenitrile + beta-D-Glucose (R10039, EC 3.2.1.21). Catalysed by beta-glucosidase: CYJ17_0001185; beta-glucosidase: CYJ17_0001565.
Linamarin => Acetone cyanohydrin. Linamarin + H2O <=> Acetone cyanohydrin + beta-D-Glucose (R10040, EC 3.2.1.21). Catalysed by beta-glucosidase: CYJ17_0001185; beta-glucosidase: CYJ17_0001565.
